Pathway: DNA replication - Rickettsia typhi B9991CWPP
KEGG pathway rtb03030
Organism: Rickettsia typhi B9991CWPP (Prokaryotes > Bacteria > Alphaproteobacteria > Rickettsia)
The steps and any description are KEGG's general ones. This genome's genes are matched to them by orthology.
Class: Genetic Information Processing > Replication and repair

[Genes]
* RTB9991CWPP_03445: DNA polymerase III subunit epsilon [K02342; EC 2.7.7.7]
* dnaE (RTB9991CWPP_03680): DNA polymerase III subunit alpha [K02337; EC 2.7.7.7]
* RTB9991CWPP_04105: DNA polymerase III subunits gamma and tau [K02343; EC 2.7.7.7]
* RTB9991CWPP_00795: DNA polymerase III subunit delta' [K02341; EC 2.7.7.7]
* holA (RTB9991CWPP_00875): DNA polymerase III subunit delta [K02340; EC 2.7.7.7]
* RTB9991CWPP_04145: DNA polymerase III subunit chi [K02339; EC 2.7.7.7]
* RTB9991CWPP_02005: DNA polymerase III subunit beta [K02338; EC 2.7.7.7]
* RTB9991CWPP_02570: replicative DNA helicase [K02314; EC 5.6.2.3]
* dnaG (RTB9991CWPP_04075): DNA primase [K02316; EC 2.7.7.101]
* RTB9991CWPP_03960: single-stranded DNA-binding protein [K03111]
* rnhA (RTB9991CWPP_03425): ribonuclease H [K03469; EC 3.1.26.4]
* rnhB (RTB9991CWPP_00950): ribonuclease HII [K03470; EC 3.1.26.4]
* ligA (RTB9991CWPP_03395): NAD-dependent DNA ligase LigA [K01972; EC 6.5.1.2]
